Folate transport and metabolism - Parascardovia denticolens
KEGG pathway pdo04981
Organism: Parascardovia denticolens (Prokaryotes > Bacteria > Actinomycetota > Parascardovia)
Genes are placed on KEGG's reference pathway by orthology. The organism may not use every step.
Class: Organismal Systems > Digestive system

Genes
- PSDT_1247: conserved hypothetical protein [K01934; EC 6.3.3.2]
- PSDT_1133: dihydrofolate reductase [K00287; EC 1.5.1.3]
- PSDT_1134: thymidylate synthase [K00560; EC 2.1.1.45]
